Protoheme biosynthesis in Spongiactinospora rosea

Class: Porphyrin-containing compound metabolism. Proteins placed by automatic annotation (unreviewed entries).

Member: coproporphyrinogen III oxidase (coproporphyrin-forming) (EC 1.3.3.15). Genes: hemG (DP939_12775, A0A366M080)
  coproporphyrinogen III + 3 O2 = coproporphyrin III + 3 H2O2 [RHEA:43436]
Member: coproporphyrin ferrochelatase (EC 4.99.1.9). Genes: cpfC (DP939_13040, A0A366M0U1)
  Fe-coproporphyrin III + 2 H(+) = coproporphyrin III + Fe(2+) [RHEA:49572]
